Oxidative phosphorylation in Candidatus Reidiella endopervernicosa

Class: Energy metabolism. Proteins placed by automatic annotation (unreviewed entries).

Member: cytochrome-c oxidase (EC 7.1.1.9). Genes: ccoN (HUE57_00985, A0A6N0HRU9)
  4 Fe(II)-[cytochrome c] + O2 + 8 H(+)(in) = 4 Fe(III)-[cytochrome c] + 2 H2O + 4 H(+)(out) [RHEA:11436]
Other members. Genes: HUE57_01000 (A0A6N0HRX9)
